# Cell cycle organisation > cell cycle control > regulation > MuvB/DREAM regulatory complexes > component TCX5/6

Organism: Aegilops tauschii
Source: MapMan bin assignment (PLAZA 5.0)

Genes assigned to this bin (2):
- AET3Gv20701900
- AET7Gv20845400

Identifier: 13.1.2.1.3
Parent bin: Cell cycle organisation > cell cycle control > regulation > MuvB/DREAM regulatory complexes
